Organism: Fonticula alba. Proteins placed by automatic annotation (unreviewed entries).

Sub-pathway: malonyl-CoA from acetyl-CoA
Step 1 of 1: biotin carboxylase (EC 6.3.4.14); acetyl-CoA carboxylase (EC 6.4.1.2). Genes: H696_02864 (A0A058Z8F3)
  N(6)-biotinyl-L-lysyl-[protein] + hydrogencarbonate + ATP = N(6)-carboxybiotinyl-L-lysyl-[protein] + ADP + phosphate + H(+) [RHEA:13501]
  hydrogencarbonate + acetyl-CoA + ATP = malonyl-CoA + ADP + phosphate + H(+) [RHEA:11308]

Pathway: malonyl-CoA biosynthesis (lipid metabolism) in Fonticula alba.
